# A6KID6
Organism: Rattus norvegicus (translated from human by orthology)
Modification: phosphorylation
Evidence: text mining, prediction, high-throughput screens or automatic expansion of pathway diagrams; not curated as such by hand; the effect may be indirect

Proteins and sites reported downstream:
1. Hdac2: Ser394 [REACH, Sparser; PMID 20833366]; Ser422 [REACH, Sparser; PMID 20833366]; Ser424 [REACH, Sparser; PMID 20833366]
2. Tp53: Ser15 [REACH; PMID 30868056]